MapMan bin: Cellular respiration > tricarboxylic acid cycle > 2-oxoglutarate dehydrogenase complex
Species: Acer truncatum
Database: MapMan bin assignment (PLAZA 5.0)
Identifier: 2.3.4
Parent bin: Cellular respiration > tricarboxylic acid cycle
Child terms with annotated genes: Cellular respiration > tricarboxylic acid cycle > 2-oxoglutarate dehydrogenase complex > component E1 (1); Cellular respiration > tricarboxylic acid cycle > 2-oxoglutarate dehydrogenase complex > component E2 (2); Cellular respiration > tricarboxylic acid cycle > 2-oxoglutarate dehydrogenase complex > dihydrolipoamide dehydrogenase component E3 (1)

Cellular respiration > tricarboxylic acid cycle > 2-oxoglutarate dehydrogenase complex > component E1 (1):
Atru.chr12.514

Cellular respiration > tricarboxylic acid cycle > 2-oxoglutarate dehydrogenase complex > component E2 (2):
Atru.chr2.3482, Atru.chr6.3210

Cellular respiration > tricarboxylic acid cycle > 2-oxoglutarate dehydrogenase complex > dihydrolipoamide dehydrogenase component E3 (1):
- Atru.chr4.3081
